A KEGG organism pathway
Organism: Thermoanaerobacter wiegelii (Prokaryotes > Bacteria > Clostridia > Thermoanaerobacter)
Projected from a reference pathway through KEGG orthologs, so not all of it need apply to this organism.

Reaction sequence 1
Step 1: Acetyl-CoA <=> Acetyl phosphate. Acetyl-CoA + Orthophosphate <=> CoA + Acetyl phosphate (R00230, EC 2.3.1.8). Catalysed by phosphate acetyltransferase: Thewi_1436.
Step 2: Acetyl phosphate <=> Acetate. ATP + Acetate <=> ADP + Acetyl phosphate (R00315, EC 2.7.2.1). Catalysed by acetate kinase: Thewi_1435.

Reaction sequence 2 (genes listed for only part of it)
Step 1: Acetyl-CoA => Pyruvate. 2 Reduced ferredoxin + Acetyl-CoA + CO2 + 2 H+ <=> 2 Oxidized ferredoxin + Pyruvate + CoA (R01196, EC 1.2.7.1, 1.2.7.11). Catalysed by 2-oxoglutarate/2-oxoacid ferredoxin oxidoreductase subunit alpha: Thewi_1295, Thewi_2183; 2-oxoglutarate/2-oxoacid ferredoxin oxidoreductase subunit beta: Thewi_1296, Thewi_2182; pyruvate-ferredoxin/flavodoxin oxidoreductase: Thewi_0500, Thewi_2348. Alternatively: Pyruvate + CoA + Oxidized flavodoxin <=> Acetyl-CoA + CO2 + Reduced flavodoxin (R10866, EC 1.2.8.1). Catalysed by pyruvate-ferredoxin/flavodoxin oxidoreductase: Thewi_0500, Thewi_2348.
Step 2: Pyruvate => Phosphoenolpyruvate. ATP + Pyruvate + Orthophosphate <=> AMP + Phosphoenolpyruvate + Diphosphate (R00206, EC 2.7.9.1). Catalysed by pyruvate, orthophosphate dikinase: Thewi_1066.
Step 3: Phosphoenolpyruvate => Oxaloacetate. Reaction R00345. No gene is listed for this step.
Step 4: Oxaloacetate => (S)-Malate. Reaction R00342. No gene is listed for this step.
Step 5: (S)-Malate <=> Fumarate. (S)-Malate <=> Fumarate + H2O (R01082, EC 4.2.1.2). Catalysed by fumarate hydratase subunit alpha: Thewi_0086; fumarate hydratase subunit beta: Thewi_0087.
Step 6: Fumarate <=> Succinate. Reaction R02164 or R00402. No gene is listed for this step.
Step 7: Succinate => Succinyl-CoA. Reaction R00405. No gene is listed for this step.
Step 8: Succinyl-CoA => 2-Oxoglutarate. 2 Reduced ferredoxin + Succinyl-CoA + CO2 + 2 H+ <=> 2 Oxidized ferredoxin + 2-Oxoglutarate + CoA (R01197, EC 1.2.7.11, 1.2.7.3). Catalysed by 2-oxoglutarate/2-oxoacid ferredoxin oxidoreductase subunit alpha: Thewi_1295, Thewi_2183; 2-oxoglutarate/2-oxoacid ferredoxin oxidoreductase subunit beta: Thewi_1296, Thewi_2182; 2-oxoglutarate ferredoxin oxidoreductase subunit delta: Thewi_1294, Thewi_2184; 2-oxoglutarate ferredoxin oxidoreductase subunit gamma: Thewi_1297, Thewi_2181.
Step 9: 2-Oxoglutarate => Isocitrate. Isocitrate + NADP+ <=> 2-Oxoglutarate + CO2 + NADPH + H+ (R00267, EC 1.1.1.42). Catalysed by isocitrate dehydrogenase: Thewi_0462.
Step 10: Isocitrate => cis-Aconitate. Isocitrate <=> cis-Aconitate + H2O (R01900, EC 4.2.1.3). Catalysed by aconitate hydratase: Thewi_0532.
Step 11: cis-Aconitate => Citrate. Citrate <=> cis-Aconitate + H2O (R01325, EC 4.2.1.3). Catalysed by aconitate hydratase: Thewi_0532.
Step 12: Citrate => (3S)-Citryl-CoA. Reaction R01322. No gene is listed for this step.
Step 13: (3S)-Citryl-CoA => Oxaloacetate + Acetyl-CoA. Reaction R00354. No gene is listed for this step.

Further reactions
  (S)-Methylmalonyl-CoA => (R)-Methylmalonyl-CoA. (R)-Methylmalonyl-CoA <=> (S)-Methylmalonyl-CoA (R02765, EC 5.1.99.1). Catalysed by methylmalonyl-CoA/ethylmalonyl-CoA epimerase: Thewi_2327.
  (R)-Methylmalonyl-CoA <=> Succinyl-CoA (R00833, EC 5.4.99.2). Catalysed by methylmalonyl-CoA mutase, N-terminal domain: Thewi_2330; methylmalonyl-CoA mutase, C-terminal domain: Thewi_2329.
  Acetoacetyl-CoA => Acetyl-CoA. 2 Acetyl-CoA <=> CoA + Acetoacetyl-CoA (R00238, EC 2.3.1.9). Catalysed by acetyl-CoA C-acetyltransferase: Thewi_0622.
  CO2 => CO. CO + H2O + 2 Oxidized ferredoxin <=> CO2 + 2 Reduced ferredoxin + 2 H+ (R07157, EC 1.2.7.4). Catalysed by anaerobic carbon-monoxide dehydrogenase iron sulfur subunit: Thewi_0374, Thewi_0719.
  Formate + Tetrahydrofolate => 10-Formyltetrahydrofolate. Tetrahydrofolate + Formate + ATP <=> ADP + Orthophosphate + 10-Formyltetrahydrofolate (R00943, EC 6.3.4.3). Catalysed by formate--tetrahydrofolate ligase: Thewi_2332.
  10-Formyltetrahydrofolate => 5,10-Methenyltetrahydrofolate. 5,10-Methenyltetrahydrofolate + H2O <=> 10-Formyltetrahydrofolate + H+ (R01655, EC 3.5.4.9). Catalysed by methylenetetrahydrofolate dehydrogenase (NADP+) / methenyltetrahydrofolate cyclohydrolase: Thewi_1242; methenyltetrahydrofolate cyclohydrolase: Thewi_0517.
  5,10-Methenyltetrahydrofolate => 5,10-Methylenetetrahydrofolate. 5,10-Methylenetetrahydrofolate + NADP+ <=> 5,10-Methenyltetrahydrofolate + NADPH (R01220, EC 1.5.1.5). Catalysed by methylenetetrahydrofolate dehydrogenase (NADP+) / methenyltetrahydrofolate cyclohydrolase: Thewi_1242.
  5,10-Methylenetetrahydrofolate => 5-Methyltetrahydrofolate. 5-Methyltetrahydrofolate + NAD+ <=> 5,10-Methylenetetrahydrofolate + NADH + H+ (R07168, EC 1.5.1.54). Catalysed by methylenetetrahydrofolate reductase (NADH): Thewi_1766.

The pathway described above: Carbon fixation pathways in prokaryotes - Thermoanaerobacter wiegelii
KEGG pathway twi00720
Class: Metabolism > Energy metabolism

Modules complete in this genome
  Phosphate acetyltransferase-acetate kinase pathway, acetyl-CoA => acetate (M00579)
